# RPL31
Organism: Homo sapiens
Evidence: text mining, prediction, high-throughput screens or automatic expansion of pathway diagrams; not curated as such by hand
Identifier: P62899
Protein name: Large ribosomal subunit protein eL31

Text-mined or predicted regulation:
1. Transcription factors without a cited paper, each regulates transcription of RPL31: ATF2, PAX6, SMAD5 [ReMap, DoRothEA confidence D]; CEBPA, EGR1, ETS1, HNF4A [PAZAR, DoRothEA confidence D]; E2F1, MYC [RegNetwork, TRED, DoRothEA confidence D]; E2F6, TAF1 [ENCODE-proximal]; TBP [IntAct, DoRothEA confidence D]